# Predicted complex RBCK1-RNF31-SHARPIN-SHFL
Organism: Homo sapiens
Complex Portal accession: CPX-17610

Components:
- RNF31 (E3 ubiquitin-protein ligase RNF31, UniProt Q96EP0)
- RBCK1 (RanBP-type and C3HC4-type zinc finger-containing protein 1, UniProt Q9BYM8)
- SHARPIN (Sharpin, UniProt Q9H0F6)
- SHFL (Shiftless antiviral inhibitor of ribosomal frameshifting protein, UniProt Q9NUL5)

hu.MAP: huMAP3_10436.1
Evidence: machine learning method evidence used in automatic assertion (ECO:0008004)